Organism: Devosia elaeis. Proteins placed by automatic annotation (unreviewed entries).

Sub-pathway: sirohydrochlorin from precorrin-2
Step 1 of 1: precorrin-2 dehydrogenase (EC 1.3.1.76). Genes: A3840_08570 (A0A178I0F2)
  precorrin-2 + NAD(+) = sirohydrochlorin + NADH + 2 H(+) [RHEA:15613]

Not placed at a step:
Other members. Genes: A3840_15120 (A0A178HQH7)

Pathway: siroheme biosynthesis (porphyrin-containing compound metabolism) in Devosia elaeis.
